MapMan bin: Lipid metabolism > sphingolipid biosynthesis > sphingosine transfer protein
Species: Acer truncatum
Database: MapMan bin assignment (PLAZA 5.0)
Identifier: 5.4.7
Parent bin: Lipid metabolism > sphingolipid biosynthesis

Genes assigned to this bin (2):
- Atru.chr10.893
- Atru.chr11.1283
